L-methionine biosynthesis via de novo pathway in Maribacter algicola

Class: Amino-acid biosynthesis. Proteins placed by automatic annotation (unreviewed entries).

Sub-pathway: L-homocysteine from O-succinyl-L-homoserine
Step 1 of 1. Genes: metZ (DZC72_16270, A0A3R8Q1J8)
  O-succinyl-L-homoserine + hydrogen sulfide = L-homocysteine + succinate [RHEA:27826]

Sub-pathway: L-homoserine from L-aspartate
Step 1 of 3: aspartate kinase (EC 2.7.2.4). Genes: DZC72_03515 (A0A3R8R136)
  L-aspartate + ATP = 4-phospho-L-aspartate + ADP [RHEA:23776]
Step 1 of 3: aspartate kinase (EC 2.7.2.4); homoserine dehydrogenase (EC 1.1.1.3). Genes: DZC72_09510 (A0A3R8PWF7), DZC72_16275 (A0A426RG09)
  L-aspartate + ATP = 4-phospho-L-aspartate + ADP [RHEA:23776]
  L-homoserine + NAD(+) = L-aspartate 4-semialdehyde + NADH + H(+) [RHEA:15757]
  L-homoserine + NADP(+) = L-aspartate 4-semialdehyde + NADPH + H(+) [RHEA:15761]
Step 2 of 3: aspartate-semialdehyde dehydrogenase (EC 1.2.1.11). Genes: asd (DZC72_06075, A0A426RMC2)
  L-aspartate 4-semialdehyde + phosphate + NADP(+) = 4-phospho-L-aspartate + NADPH + H(+) [RHEA:24284]

Sub-pathway: L-methionine from L-homocysteine (MetH route)
Step 1 of 1: methionine synthase (EC 2.1.1.13). Genes: DZC72_16115 (A0A426RFY6)
  (6S)-5-methyl-5,6,7,8-tetrahydrofolate + L-homocysteine = (6S)-5,6,7,8-tetrahydrofolate + L-methionine [RHEA:11172]
